Pathway: Butanoate metabolism - Actinokineospora sp. UTMC 2448
KEGG pathway actu00650
Organism: Actinokineospora sp. UTMC 2448 (Prokaryotes > Bacteria > Actinomycetota > Actinokineospora)
Projected from a reference pathway through KEGG orthologs, so not all of it need apply to this organism.
Class: Metabolism > Carbohydrate metabolism

## GABA (gamma-Aminobutyrate) shunt (module M00027, complete in this genome)
Step 1: L-Glutamate => 4-Aminobutanoate. L-Glutamate <=> 4-Aminobutanoate + CO2 (R00261, EC 4.1.1.15). Catalysed by glutamate decarboxylase: gadB (Actkin_03569).
Step 2: 4-Aminobutanoate <=> Succinate semialdehyde. 4-Aminobutanoate + 2-Oxoglutarate <=> Succinate semialdehyde + L-Glutamate (R01648, EC 2.6.1.19). Catalysed by 4-aminobutyrate aminotransferase: argD_2 (Actkin_05296).
Step 3: Succinate semialdehyde => Succinate. Succinate semialdehyde + NAD+ + H2O <=> Succinate + NADH + H+ (R00713, EC 1.2.1.16). Catalysed by succinate-semialdehyde dehydrogenase / glutarate-semialdehyde dehydrogenase: gabD2 (Actkin_04604). Alternatively: Succinate semialdehyde + NADP+ + H2O <=> Succinate + NADPH + H+ (R00714, EC 1.2.1.16, 1.2.1.79). Catalysed by succinate-semialdehyde dehydrogenase / glutarate-semialdehyde dehydrogenase: gabD2.

## Ketone body biosynthesis, acetyl-CoA => acetoacetate/3-hydroxybutyrate/acetone (module M00088, partly present)
Step 1: Acetyl-CoA <=> Acetoacetyl-CoA. 2 Acetyl-CoA <=> CoA + Acetoacetyl-CoA (R00238, EC 2.3.1.9). Catalysed by acetyl-CoA C-acetyltransferase: fadA_1 (Actkin_00704), fadA_2 (Actkin_01812), bktB (Actkin_04739), Actkin_05080, fadI (Actkin_06399).
Step 2: Acetoacetyl-CoA + Acetyl-CoA => (S)-3-Hydroxy-3-methylglutaryl-CoA. Reaction R01978. No gene is listed for this step.
Step 3: (S)-3-Hydroxy-3-methylglutaryl-CoA => Acetoacetate + Acetyl-CoA. (S)-3-Hydroxy-3-methylglutaryl-CoA <=> Acetyl-CoA + Acetoacetate (R01360, EC 4.1.3.4). Catalysed by hydroxymethylglutaryl-CoA lyase: yngG (Actkin_05650).
Step 4: Acetoacetate <=> (R)-3-Hydroxybutanoate. (R)-3-Hydroxybutanoate + NAD+ <=> Acetoacetate + NADH + H+ (R01361, EC 1.1.1.30). Catalysed by 3-hydroxybutyrate dehydrogenase: bdhA (Actkin_06130).
Step 5: From the product of step 3: Acetoacetate => Acetone. Reaction R01366. No gene is listed for this step.

## Further reactions
* Acetoacetate <=> Acetoacetyl-CoA. Succinyl-CoA + Acetoacetate <=> Succinate + Acetoacetyl-CoA (R00410, EC 2.8.3.5). Catalysed by 3-oxoacid CoA-transferase subunit A: scoA_1 (Actkin_00193), scoA_2 (Actkin_02881); 3-oxoacid CoA-transferase subunit B: scoB_1 (Actkin_00192), scoB_2 (Actkin_02883).
* Succinate <=> Fumarate. Quinone + Succinate <=> Hydroquinone + Fumarate (R02164, EC 1.3.5.1). Catalysed by succinate dehydrogenase flavoprotein subunit: sdhA_1 (Actkin_01624), frdA (Actkin_05011), sdhA_2 (Actkin_05722); succinate dehydrogenase iron-sulfur subunit: frdB_1 (Actkin_01625), frdB_2 (Actkin_05010), sdhB (Actkin_05723); succinate dehydrogenase cytochrome b subunit: Actkin_05012, Actkin_05720; succinate dehydrogenase membrane anchor subunit: Actkin_05721.
* Pyruvate => (S)-2-Acetolactate. (S)-2-Acetolactate + CO2 <=> 2 Pyruvate (R00226, EC 2.2.1.6). Catalysed by acetolactate synthase I/II/III large subunit: ilvX (Actkin_01506), ilvB1 (Actkin_04992); acetolactate synthase I/III small subunit: ilvH (Actkin_04993).
* Pyruvate => Acetyl-CoA. 2 Reduced ferredoxin + Acetyl-CoA + CO2 + 2 H+ <=> 2 Oxidized ferredoxin + Pyruvate + CoA (R01196, EC 1.2.7.11). Catalysed by 2-oxoglutarate/2-oxoacid ferredoxin oxidoreductase subunit alpha: korA (Actkin_06002); 2-oxoglutarate/2-oxoacid ferredoxin oxidoreductase subunit beta: korB (Actkin_06003).
* Crotonoyl-CoA <=> (S)-3-Hydroxybutanoyl-CoA. (S)-3-Hydroxybutanoyl-CoA <=> Crotonoyl-CoA + H2O (R03026, EC 4.2.1.17). Catalysed by enoyl-CoA hydratase: Actkin_05053, Actkin_06001; 3-hydroxyacyl-CoA dehydrogenase / enoyl-CoA hydratase / 3-hydroxybutyryl-CoA epimerase: fadJ_2 (Actkin_01813).
* (S)-3-Hydroxybutanoyl-CoA <=> Acetoacetyl-CoA. (S)-3-Hydroxybutanoyl-CoA + NAD+ <=> Acetoacetyl-CoA + NADH + H+ (R01975, EC 1.1.1.35). Catalysed by 3-hydroxyacyl-CoA dehydrogenase / enoyl-CoA hydratase / 3-hydroxybutyryl-CoA epimerase: fadJ_2.
* (S)-3-Hydroxybutanoyl-CoA <=> Acetoacetyl-CoA. (S)-3-Hydroxybutanoyl-CoA + NADP+ <=> Acetoacetyl-CoA + NADPH + H+ (R01976, EC 1.1.1.157). Catalysed by 3-hydroxybutyryl-CoA dehydrogenase: fadB2_1 (Actkin_00599), fadB2_2 (Actkin_02585), mmgB (Actkin_02878), fadB2_3 (Actkin_05097).
* (S)-3-Hydroxybutanoyl-CoA <=> (R)-3-Hydroxybutanoyl-CoA (R03276, EC 5.1.2.3). Catalysed by 3-hydroxyacyl-CoA dehydrogenase / enoyl-CoA hydratase / 3-hydroxybutyryl-CoA epimerase: fadJ_2.
* Crotonoyl-CoA => Butanoyl-CoA. Butanoyl-CoA + NADP+ <=> Crotonoyl-CoA + NADPH + H+ (R09738, EC 1.3.1.86). Catalysed by crotonyl-CoA reductase: ccr (Actkin_05087).
* (R)-3-Hydroxybutanoyl-CoA <=> Poly-beta-hydroxybutyrate. n (R)-3-Hydroxybutanoyl-CoA <=> Poly-beta-hydroxybutyrate + n CoA (R04254, EC 2.3.1.304). Catalysed by poly[(R)-3-hydroxyalkanoate] polymerase subunit PhaC: Actkin_01414.

## Modules complete in this genome
* GABA (gamma-Aminobutyrate) shunt (M00027)
